UDP-N-acetyl-alpha-D-glucosamine biosynthesis in Parascardovia denticolens DSM 10105 = JCM 12538

Class: Nucleotide-sugar biosynthesis. Proteins placed by automatic annotation (unreviewed entries).

Sub-pathway: UDP-N-acetyl-alpha-D-glucosamine from N-acetyl-alpha-D-glucosamine 1-phosphate
Step 1 of 1: UDP-N-acetylglucosamine diphosphorylase (EC 2.7.7.23); glucosamine-1-phosphate N-acetyltransferase (EC 2.3.1.157). Genes: glmU (HMPREF0620_1130, E6JZX1)
  N-acetyl-alpha-D-glucosamine 1-phosphate + UTP + H(+) = UDP-N-acetyl-alpha-D-glucosamine + diphosphate [RHEA:13509]
  alpha-D-glucosamine 1-phosphate + acetyl-CoA = N-acetyl-alpha-D-glucosamine 1-phosphate + CoA + H(+) [RHEA:13725]
